Glycolysis / Gluconeogenesis - Streptococcus infantarius subsp. infantarius
KEGG pathway sif00010
Organism: Streptococcus infantarius subsp. infantarius (Prokaryotes > Bacteria > Bacilli > Streptococcus)
Genes are placed on KEGG's reference pathway by orthology. The organism may not use every step.
Class: Metabolism > Carbohydrate metabolism

[Glycolysis (Embden-Meyerhof pathway), glucose => pyruvate (module M00001, complete in this genome)]
Step 1: alpha-D-Glucose => alpha-D-Glucose 6-phosphate. ATP + alpha-D-Glucose <=> ADP + alpha-D-Glucose 6-phosphate (R01786, EC 2.7.1.2). Catalysed by glucokinase: glcK (Sinf_0470).
Step 2: alpha-D-Glucose 6-phosphate <=> D-Fructose 6-phosphate (R13199, EC 5.3.1.9). Catalysed by glucose-6-phosphate isomerase: pgi (Sinf_1842).
Step 3: D-Fructose 6-phosphate => D-Fructose 1,6-bisphosphate. ATP + D-Fructose 6-phosphate <=> ADP + D-Fructose 1,6-bisphosphate (R00756, EC 2.7.1.11). Catalysed by 6-phosphofructokinase 1: pfkA (Sinf_0754).
Step 4: D-Fructose 1,6-bisphosphate <=> Glycerone phosphate + D-Glyceraldehyde 3-phosphate (R01068, EC 4.1.2.13). Catalysed by fructose-bisphosphate aldolase, class II: fba (Sinf_0283).
Step 5: Glycerone phosphate <=> D-Glyceraldehyde 3-phosphate. D-Glyceraldehyde 3-phosphate <=> Glycerone phosphate (R01015, EC 5.3.1.1). Catalysed by triosephosphate isomerase (TIM): tpi (Sinf_1331).
Step 6: D-Glyceraldehyde 3-phosphate <=> 3-Phospho-D-glyceroyl phosphate. D-Glyceraldehyde 3-phosphate + Orthophosphate + NAD+ <=> 3-Phospho-D-glyceroyl phosphate + NADH + H+ (R01061, EC 1.2.1.12). Catalysed by glyceraldehyde 3-phosphate dehydrogenase (phosphorylating): gap (Sinf_1704).
Step 7: 3-Phospho-D-glyceroyl phosphate <=> 3-Phospho-D-glycerate. ATP + 3-Phospho-D-glycerate <=> ADP + 3-Phospho-D-glyceroyl phosphate (R01512, EC 2.7.2.3). Catalysed by phosphoglycerate kinase: pgk (Sinf_1703).
Step 8: 3-Phospho-D-glycerate <=> 2-Phospho-D-glycerate. 2-Phospho-D-glycerate <=> 3-Phospho-D-glycerate (R01518, EC 5.4.2.11). Catalysed by 2,3-bisphosphoglycerate-dependent phosphoglycerate mutase: gpmA (Sinf_0523).
Step 9: 2-Phospho-D-glycerate <=> Phosphoenolpyruvate. 2-Phospho-D-glycerate <=> Phosphoenolpyruvate + H2O (R00658, EC 4.2.1.11). Catalysed by enolase 1/2/3: eno (Sinf_1267).
Step 10: Phosphoenolpyruvate => Pyruvate. ATP + Pyruvate <=> ADP + Phosphoenolpyruvate (R00200, EC 2.7.1.40). Catalysed by pyruvate kinase: pyk (Sinf_0755).

[Pyruvate oxidation, pyruvate => acetyl-CoA (module M00307, complete in this genome)]
Step 1: Pyruvate + Thiamin diphosphate => 2-(alpha-Hydroxyethyl)thiamine diphosphate. Pyruvate + Thiamin diphosphate <=> 2-(alpha-Hydroxyethyl)thiamine diphosphate + CO2 (R00014, EC 1.2.4.1). Catalysed by pyruvate dehydrogenase E1 component subunit alpha: acoA (Sinf_0848); pyruvate dehydrogenase E1 component subunit beta: Sinf_0849.
Step 2: 2-(alpha-Hydroxyethyl)thiamine diphosphate + Enzyme N6-(lipoyl)lysine <=> [Dihydrolipoyllysine-residue acetyltransferase] S-acetyldihydrolipoyllysine + Thiamin diphosphate (R03270, EC 1.2.4.1). Catalysed by pyruvate dehydrogenase E1 component subunit alpha: acoA; pyruvate dehydrogenase E1 component subunit beta: Sinf_0849.
Step 3: [Dihydrolipoyllysine-residue acetyltransferase] S-acetyldihydrolipoyllysine <=> Acetyl-CoA + Enzyme N6-(dihydrolipoyl)lysine. Acetyl-CoA + Enzyme N6-(dihydrolipoyl)lysine <=> CoA + [Dihydrolipoyllysine-residue acetyltransferase] S-acetyldihydrolipoyllysine (R02569, EC 2.3.1.12). Catalysed by pyruvate dehydrogenase E2 component (dihydrolipoyllysine-residue acetyltransferase): Sinf_0850.
  Alternative to steps 1-3: Pyruvate => Acetyl-CoA. Pyruvate + CoA + NAD+ <=> Acetyl-CoA + CO2 + NADH + H+ (R00209, EC 1.2.1.104). Catalysed by pyruvate dehydrogenase E1 component subunit alpha: acoA; pyruvate dehydrogenase E1 component subunit beta: Sinf_0849; dihydrolipoyl dehydrogenase: Sinf_0851; pyruvate dehydrogenase E2 component (dihydrolipoyllysine-residue acetyltransferase): Sinf_0850.
Step 4: Enzyme N6-(dihydrolipoyl)lysine <=> Enzyme N6-(lipoyl)lysine. Enzyme N6-(dihydrolipoyl)lysine + NAD+ <=> Enzyme N6-(lipoyl)lysine + NADH + H+ (R07618, EC 1.8.1.4). Catalysed by dihydrolipoyl dehydrogenase: Sinf_0851.

[Further reactions]
  alpha-D-Glucose <=> beta-D-Glucose (R01602, EC 5.1.3.3). Catalysed by aldose 1-epimerase: galM (Sinf_0937).
  beta-D-Glucose => beta-D-Glucose 6-phosphate. ATP + beta-D-Glucose <=> ADP + beta-D-Glucose 6-phosphate (R01600, EC 2.7.1.2). Catalysed by glucokinase: glcK.
  alpha-D-Glucose 6-phosphate <=> beta-D-Glucose 6-phosphate (R02739, EC 5.3.1.9). Catalysed by glucose-6-phosphate isomerase: pgi.
  alpha-D-Glucose 6-phosphate <=> beta-D-Fructose 6-phosphate (R02740, EC 5.3.1.9). Catalysed by glucose-6-phosphate isomerase: pgi.
  D-Glyceraldehyde 3-phosphate => 3-Phospho-D-glycerate. D-Glyceraldehyde 3-phosphate + NADP+ + H2O <=> 3-Phospho-D-glycerate + NADPH + H+ (R01058, EC 1.2.1.9). Catalysed by glyceraldehyde-3-phosphate dehydrogenase (NADP+): gapN (Sinf_0586).
  (S)-Lactate <=> Pyruvate. (S)-Lactate + NAD+ <=> Pyruvate + NADH + H+ (R00703, EC 1.1.1.27). Catalysed by L-lactate dehydrogenase: ldhA (Sinf_0970), Sinf_1167.
  Ethanol <=> Acetaldehyde. Ethanol + NAD+ <=> Acetaldehyde + NADH + H+ (R00754, EC 1.1.1.1). Catalysed by acetaldehyde dehydrogenase / alcohol dehydrogenase: Sinf_0222.
  D-Glucose 1-phosphate <=> alpha-D-Glucose 6-phosphate (R00959, EC 5.4.2.2). Catalysed by phosphoglucomutase: pgm (Sinf_0963).
  Salicin 6-phosphate => beta-D-Glucose 6-phosphate. Salicin 6-phosphate + H2O <=> Salicyl alcohol + beta-D-Glucose 6-phosphate (R05134, EC 3.2.1.86). Catalysed by 6-phospho-beta-glucosidase: Sinf_0815, Sinf_1027.
  Arbutin 6-phosphate => beta-D-Glucose 6-phosphate. Arbutin 6-phosphate + H2O <=> Hydroquinone + beta-D-Glucose 6-phosphate (R05133, EC 3.2.1.86). Catalysed by 6-phospho-beta-glucosidase: Sinf_0815, Sinf_1027.

[Modules complete in this genome]
  Glycolysis, core module involving three-carbon compounds (M00002)
  Glycolysis (Embden-Meyerhof pathway), glucose => pyruvate (M00001)
  Pyruvate oxidation, pyruvate => acetyl-CoA (M00307)
